Iron-sulfur cluster biosynthesis in Aspergillus hiratsukae

Class: Cofactor biosynthesis. Proteins placed by automatic annotation (unreviewed entries).

Other members. Genes: CNMCM5793_008316 (A0A8H6PLE3)
